Phosphatidylglycerol biosynthesis in Roseinatronobacter thiooxidans

Class: Phospholipid metabolism. Proteins placed by automatic annotation (unreviewed entries).

Sub-pathway: phosphatidylglycerol from CDP-diacylglycerol
Step 2 of 2: phosphatidylglycerophosphatase (EC 3.1.3.27). Genes: LY56_00864 (A0A2W7QKW2)
  a 1,2-diacyl-sn-glycero-3-phospho-(1'-sn-glycero-3'-phosphate) + H2O = a 1,2-diacyl-sn-glycero-3-phospho-(1'-sn-glycerol) + phosphate [RHEA:33751]
